One subsystem of EMBL GEMs Pedobacter oryzae DSM 19973, a genome-scale metabolic model of Pedobacter oryzae DSM 19973: 5 reactions and 4 genes.
The model file names no subsystems; reactions are grouped by the subsystem or pathway that their identifiers have in BiGG, VMH, KEGG or MetaCyc, so a group may be only a fragment of its pathway.

- DCMP + H+ + H2O ⇌ DUMP + Ammonium in the cytosol. DCMP deaminase (EC 3.5.4.12), encoded by WP_051189723.1.
- CTP + H+ + H2O → Ammonium + UTP in the cytosol. DCTP deaminase (EC 3.5.4.13), encoded by WP_026897133.1.
- Cytidine + ITP → CMP + H+ + IDP in the cytosol. ITP:cytidine 5'-phosphotransferase (EC 2.7.1.48), encoded by WP_026899402.1.
- H+ + IDP + Phosphoenolpyruvate → ITP + Pyruvate in the cytosol. Pyruvate kinase(5) (EC 2.7.1.40), encoded by WP_026897580.1.
- ITP + Uridine → H+ + IDP + UMP in the cytosol. Uridine kinase (ITP:Uridine) (EC 2.7.1.48), encoded by WP_026899402.1.

Genes: WP_051189723.1, WP_026897133.1, WP_026899402.1, WP_026897580.1

Subsystem: Pyrimidine metabolism